Organism: Hucho hucho. Proteins placed by automatic annotation (unreviewed entries).

Sub-pathway: pyruvate from L-alanine
Step 1 of 1: alanine transaminase (EC 2.6.1.2). Genes: ENSHHUG00000023447.1 (A0A4W5MHA6), ENSHHUG00000024347.1 (A0A4W5MK65), ENSHHUG00000026114.1 (A0A4W5MUK1), ENSHHUG00000027017.1 (A0A4W5MYI6), ENSHHUG00000039257.1 (A0A4W5PPG4), ENSHHUG00000042121.1 (A0A4W5Q3C8), ENSHHUG00000043748.1 (A0A4W5QC06), ENSHHUG00000048147.1 (A0A4W5QYZ2), ENSHHUG00000048143.1 (A0A4W5REY3)
  L-alanine + 2-oxoglutarate = pyruvate + L-glutamate [RHEA:19453]

Pathway: L-alanine degradation via transaminase pathway (amino-acid degradation) in Hucho hucho.
